Organism: Saccharum spontaneum
Source: MapMan bin assignment (PLAZA 5.0)

Genes assigned to this bin (1):
- Sspon.05G0025800-1B

MapMan bin: Protein modification > phosphorylation > TKL protein kinase superfamily > URK kinase families > protein kinase (URK-1)
Identifier: 18.4.1.29.1
Parent bin: Protein modification > phosphorylation > TKL protein kinase superfamily > URK kinase families
